# Protein biosynthesis > ribosome biogenesis > rRNA biosynthesis

Organism: Asparagus officinalis
Source: MapMan bin assignment (PLAZA 5.0)

Protein biosynthesis > ribosome biogenesis > rRNA biosynthesis > rRNA transcription (6):
- evm.TU.AsparagusV1_02.1264.V1.1
- evm.TU.AsparagusV1_06.1896.V1.1
- evm.TU.AsparagusV1_07.1618.V1.1
- evm.TU.AsparagusV1_07.2844.V1.1
- evm.TU.AsparagusV1_07.3438.V1.1
- evm.TU.AsparagusV1_09.1349.V1.1

Protein biosynthesis > ribosome biogenesis > rRNA biosynthesis > post-transcriptional rRNA modification (19):
- evm.TU.AsparagusV1_02.1291.V1.1
- evm.TU.AsparagusV1_02.1566.V1.1
- evm.TU.AsparagusV1_02.1912.V1.1
- evm.TU.AsparagusV1_03.2231.V1.1
- evm.TU.AsparagusV1_03.2448.V1.1
- evm.TU.AsparagusV1_05.100.V1.1
- evm.TU.AsparagusV1_05.3338.V1.1
- evm.TU.AsparagusV1_05.3552.V1.1
- evm.TU.AsparagusV1_05.80.V1.1
- evm.TU.AsparagusV1_05.971.V1.1
- evm.TU.AsparagusV1_06.137.V1.1
- evm.TU.AsparagusV1_06.937.V1.1
- evm.TU.AsparagusV1_07.1070.V1.1
- evm.TU.AsparagusV1_07.1071.V1.1
- evm.TU.AsparagusV1_07.1504.V1.1
- evm.TU.AsparagusV1_07.3945.V1.1
- evm.TU.AsparagusV1_08.1911.V1.1
- evm.TU.AsparagusV1_08.445.V1.1
- evm.TU.AsparagusV1_10.1564.V1.1

Protein biosynthesis > ribosome biogenesis > rRNA biosynthesis > rRNA processing factor (APUM23) (1):
- evm.TU.AsparagusV1_07.3674.V1.1

Protein biosynthesis > ribosome biogenesis > rRNA biosynthesis > rRNA processing factor (IRP1) (5):
- evm.TU.AsparagusV1_02.437.V1.1
- evm.TU.AsparagusV1_03.3195.V1.1
- evm.TU.AsparagusV1_04.1351.V1.1
- evm.TU.AsparagusV1_06.1109.V1.1
- evm.TU.AsparagusV1_10.503.V1.1

Protein biosynthesis > ribosome biogenesis > rRNA biosynthesis > RNA endonuclease (FCF1) (2):
- evm.TU.AsparagusV1_06.873.V1.1
- evm.TU.AsparagusV1_01.361.V1.1

Protein biosynthesis > ribosome biogenesis > rRNA biosynthesis > ITS1 rRNA removal (3):
evm.TU.AsparagusV1_01.1311.V1.1, evm.TU.AsparagusV1_01.3337.V1.1, evm.TU.AsparagusV1_08.1833.V1.1

Protein biosynthesis > ribosome biogenesis > rRNA biosynthesis > ITS2 rRNA removal (5):
- evm.TU.AsparagusV1_08.545.V1.1
- evm.TU.AsparagusV1_01.2277.V1.1
- evm.TU.AsparagusV1_01.787.V1.1
- evm.TU.AsparagusV1_08.3184.V1.1
- evm.TU.AsparagusV1_08.3052.V1.1

Identifier: 17.1.1
Parent bin: Protein biosynthesis > ribosome biogenesis
Child terms with annotated genes: Protein biosynthesis > ribosome biogenesis > rRNA biosynthesis > rRNA transcription (6); Protein biosynthesis > ribosome biogenesis > rRNA biosynthesis > post-transcriptional rRNA modification (19); Protein biosynthesis > ribosome biogenesis > rRNA biosynthesis > rRNA processing factor (APUM23) (1); Protein biosynthesis > ribosome biogenesis > rRNA biosynthesis > rRNA processing factor (IRP1) (5); Protein biosynthesis > ribosome biogenesis > rRNA biosynthesis > RNA endonuclease (FCF1) (2); Protein biosynthesis > ribosome biogenesis > rRNA biosynthesis > ITS1 rRNA removal (3); Protein biosynthesis > ribosome biogenesis > rRNA biosynthesis > ITS2 rRNA removal (5)
